AGORA2 Fenollaria timonensis GD5: Alanine and aspartate metabolism
Organism: Fenollaria timonensis GD5
4 reactions and 3 genes.

1. Alanine Racemase (ALAR), EC 5.1.1.1
   L-alanine <-> D-alanine  (cytosol)
   Genes: BN3004_RS06070
   Rhea 20252; KEGG R00401; MetaNetX MNXR95693

2. D-alanine--D-alanine ligase (EC 6.3.2.4) (ALAALA)
   2 D-alanine + ATP -> ADP + D-Alanyl-D-alanine + H+ + phosphate  (cytosol)
   Genes: BN3004_RS05235
   MetaNetX MNXR614

3. D-alanine aminotransferase (ALATA_D3)
   L-glutamate + Pyruvate <-> 2-Oxoglutarate + D-alanine  (cytosol)

4. L-aspartase (ASPT), EC 4.3.1.1
   L-aspartate -> Fumarate + Ammonium  (cytosol)
   Genes: BN3004_RS03515
   Rhea 16604; KEGG R00490; MetaNetX MNXR96099